Organism: Eragrostis curvula
Source: MapMan bin assignment (PLAZA 5.0)

TORC complex (4):
EJB05_03016, EJB05_29971, EJB05_35086, EJB05_36208

Kinase substrates (4):
EJB05_10058, EJB05_39032, EJB05_39046, EJB05_07496

Protein kinase (2):
EJB05_39405, EJB05_19656

MapMan bin: Multi-process regulation > TOR (Target Of Rapamycin) signalling
Identifier: 27.10
Parent bin: Multi-process regulation
Child terms with annotated genes: Multi-process regulation > TOR (Target Of Rapamycin) signalling > TORC complex (4); Multi-process regulation > TOR (Target Of Rapamycin) signalling > TOR kinase substrates (4); Multi-process regulation > TOR (Target Of Rapamycin) signalling > protein kinase (YAK1) (2)
